IMP biosynthesis via de novo pathway in Sphingomonas adhaesiva

Class: Purine metabolism. Proteins placed by automatic annotation (unreviewed entries).

Sub-pathway: IMP from 5-formamido-1-(5-phospho-D-ribosyl)imidazole-4-carboxamide
Step 1 of 1: IMP cyclohydrolase (EC 3.5.4.10); phosphoribosylaminoimidazolecarboxamide formyltransferase (EC 2.1.2.3). Genes: purH (COA07_15540, A0A2A4I430)
  IMP + H2O = 5-formamido-1-(5-phospho-D-ribosyl)imidazole-4-carboxamide [RHEA:18445]
  (6R)-10-formyltetrahydrofolate + 5-amino-1-(5-phospho-beta-D-ribosyl)imidazole-4-carboxamide = 5-formamido-1-(5-phospho-D-ribosyl)imidazole-4-carboxamide + (6S)-5,6,7,8-tetrahydrofolate [RHEA:22192]

Sub-pathway: N(1)-(5-phospho-D-ribosyl)glycinamide from 5-phospho-alpha-D-ribose 1-diphosphate
Step 1 of 2: amidophosphoribosyltransferase (EC 2.4.2.14). Genes: purF (COA07_01980, A0A2A4ID91)
  5-phospho-beta-D-ribosylamine + L-glutamate + diphosphate = 5-phospho-alpha-D-ribose 1-diphosphate + L-glutamine + H2O [RHEA:14905]
Step 2 of 2: phosphoribosylamine--glycine ligase (EC 6.3.4.13). Genes: purD (COA07_06010, A0A2A4IBE1)
  5-phospho-beta-D-ribosylamine + glycine + ATP = N(1)-(5-phospho-beta-D-ribosyl)glycinamide + ADP + phosphate + H(+) [RHEA:17453]

Sub-pathway: N(2)-formyl-N(1)-(5-phospho-D-ribosyl)glycinamide from N(1)-(5-phospho-D-ribosyl)glycinamide (10-formyl THF route)
Step 1 of 1: phosphoribosylglycinamide formyltransferase 1 (EC 2.1.2.2). Genes: purN (COA07_02480, A0A2A4IBA5)
  N(1)-(5-phospho-beta-D-ribosyl)glycinamide + (6R)-10-formyltetrahydrofolate = N(2)-formyl-N(1)-(5-phospho-beta-D-ribosyl)glycinamide + (6S)-5,6,7,8-tetrahydrofolate + H(+) [RHEA:15053]

Sub-pathway: 5-amino-1-(5-phospho-D-ribosyl)imidazole from N(2)-formyl-N(1)-(5-phospho-D-ribosyl)glycinamide
Step 1 of 2: phosphoribosylformylglycinamidine synthase (EC 6.3.5.3). Genes: purL (COA07_14545, A0A2A4I4G9), purS (COA07_15355, A0A2A4I5E9)
  N(2)-formyl-N(1)-(5-phospho-beta-D-ribosyl)glycinamide + L-glutamine + ATP + H2O = 2-formamido-N(1)-(5-O-phospho-beta-D-ribosyl)acetamidine + L-glutamate + ADP + phosphate + H(+) [RHEA:17129]
Step 1 of 2: phosphoribosylformylglycinamidine synthase (EC 6.3.5.3); glutaminase (EC 3.5.1.2). Genes: purQ (COA07_15360, A0A2A4I4C2)
  N(2)-formyl-N(1)-(5-phospho-beta-D-ribosyl)glycinamide + L-glutamine + ATP + H2O = 2-formamido-N(1)-(5-O-phospho-beta-D-ribosyl)acetamidine + L-glutamate + ADP + phosphate + H(+) [RHEA:17129]
  L-glutamine + H2O = L-glutamate + NH4(+) [RHEA:15889]
Step 2 of 2: phosphoribosylformylglycinamidine cyclo-ligase (EC 6.3.3.1). Genes: purM (COA07_02485, A0A2A4ICJ5)
  2-formamido-N(1)-(5-O-phospho-beta-D-ribosyl)acetamidine + ATP = 5-amino-1-(5-phospho-beta-D-ribosyl)imidazole + ADP + phosphate + H(+) [RHEA:23032]

Sub-pathway: 5-amino-1-(5-phospho-D-ribosyl)imidazole-4-carboxylate from 5-amino-1-(5-phospho-D-ribosyl)imidazole (N5-CAIR route)
Step 1 of 2: 5-(carboxyamino)imidazole ribonucleotide synthase (EC 6.3.4.18). Genes: purK (COA07_07375, A0A2A4IBY8)
  5-amino-1-(5-phospho-beta-D-ribosyl)imidazole + hydrogencarbonate + ATP = 5-carboxyamino-1-(5-phospho-D-ribosyl)imidazole + ADP + phosphate + 2 H(+) [RHEA:19317]
Step 2 of 2: 5-(carboxyamino)imidazole ribonucleotide mutase (EC 5.4.99.18). Genes: purE (COA07_07370, A0A2A4I9Y9)
  5-carboxyamino-1-(5-phospho-D-ribosyl)imidazole + H(+) = 5-amino-1-(5-phospho-D-ribosyl)imidazole-4-carboxylate [RHEA:13193]

Sub-pathway: 5-amino-1-(5-phospho-D-ribosyl)imidazole-4-carboxamide from 5-amino-1-(5-phospho-D-ribosyl)imidazole-4-carboxylate
Step 1 of 2: phosphoribosylaminoimidazolesuccinocarboxamide synthase (EC 6.3.2.6). Genes: purC (COA07_15350, A0A2A4I2X6), purC (COA07_08085, A0A2A4I8H8)
  5-amino-1-(5-phospho-D-ribosyl)imidazole-4-carboxylate + L-aspartate + ATP = (2S)-2-[5-amino-1-(5-phospho-beta-D-ribosyl)imidazole-4-carboxamido]succinate + ADP + phosphate + 2 H(+) [RHEA:22628]
Step 2 of 2: adenylosuccinate lyase (EC 4.3.2.2). Genes: COA07_06380 (A0A2A4I9L8)
  (2S)-2-[5-amino-1-(5-phospho-beta-D-ribosyl)imidazole-4-carboxamido]succinate = 5-amino-1-(5-phospho-beta-D-ribosyl)imidazole-4-carboxamide + fumarate [RHEA:23920]
  N(6)-(1,2-dicarboxyethyl)-AMP = fumarate + AMP [RHEA:16853]

Sub-pathway: formate from 10-formyl-5,6,7,8-tetrahydrofolate
Step 1 of 1: formyltetrahydrofolate deformylase (EC 3.5.1.10). Genes: purU (COA07_03015, A0A2A4IAF8)
  (6R)-10-formyltetrahydrofolate + H2O = (6S)-5,6,7,8-tetrahydrofolate + formate + H(+) [RHEA:19833]
